arginine degradation VI (arginase 2 pathway)

Organism: Populus trichocarpa
Source: PoplarCyc Gramene table (computationally predicted pathway/genome database)
The source copy stores no step order; order and directions below are inferred from shared metabolites.

Reactions in order:
1. H2O + L-arginine => urea + L-ornithine (EC 3.5.3.1; ARGINASE-RXN)
   enzyme: arginase, encoded by GDPS-52787, GDPS-46263
2. L-ornithine + 2-oxoglutarate <=> L-glutamate + L-glutamate 5-semialdehyde (EC 2.6.1.13; ORNITHINE-GLU-AMINOTRANSFORASE-RXN)
   enzyme: ornithine aminotransferase, encoded by GDPS-45974
3. (S)-1-pyrroline-5-carboxylate + NAD(P)H + 2 H+ => L-proline + NAD(P)+ (EC 1.5.1.2; PYRROLINECARBREDUCT-RXN)
   enzyme: pyrroline-5-carboxylate reductase, encoded by GDPS-53130

Genes (4): GDPS-52787, GDPS-46263, GDPS-45974, GDPS-53130

Identifier: ARG-PRO-PWY
Pathway class: L-arginine Degradation
Linked pathways: L-proline -> proline degradation
Evidence in the reference record: computational

Summary (from the reference record of this pathway):
In AraCyc: The existence of this pathway in Arabidopsis is supported by literature evidence. Arabidopsis enzymes were found for each step of this pathway, suggesting its existence in this organism. However the pathway as it is presented remains to be confirmed. The computational assignment of enzymes and genes to the pathway remains to be validated. In the meantime, more information on curated enzymes from other species can be obtained by clicking on the pathway unification link to MetaCyc (see below).
